MapMan bin: Carbohydrate metabolism > nucleotide sugar biosynthesis > GDP-L-fucose biosynthesis > salvage biosynthesis
Species: Gossypium hirsutum
Database: MapMan bin assignment (PLAZA 5.0)
Identifier: 3.13.2.2
Parent bin: Carbohydrate metabolism > nucleotide sugar biosynthesis > GDP-L-fucose biosynthesis
Child terms with annotated genes: Carbohydrate metabolism > nucleotide sugar biosynthesis > GDP-L-fucose biosynthesis > salvage biosynthesis > bifunctional L-fucokinase and GDP-L-fucose pyrophosphorylase (3)

Carbohydrate metabolism > nucleotide sugar biosynthesis > GDP-L-fucose biosynthesis > salvage biosynthesis > bifunctional L-fucokinase and GDP-L-fucose pyrophosphorylase (3):
Gohir.A12G113750, Gohir.A12G113700, Gohir.D12G117200
